A KEGG organism pathway
Organism: Methylovulum psychrotolerans (Prokaryotes > Bacteria > other Gammaproteobacteria > Methylovulum)
The steps and any description are KEGG's general ones. This genome's genes are matched to them by orthology.

[Genes]
CEK71_06240: putative colanic acid biosynthesis acetyltransferase [K03818; EC 2.3.1.-]
wecA (CEK71_06155): undecaprenyl-phosphate alpha-N-acetylglucosaminyl 1-phosphate transferase [K02851; EC 2.7.8.33, 2.7.8.35]
CEK71_07900: serine acetyltransferase [K00640; EC 2.3.1.30]
cysE (CEK71_02090): serine O-acetyltransferase [K00640; EC 2.3.1.30]
CEK71_20380: serine acetyltransferase [K00640; EC 2.3.1.30]
cysE (CEK71_18905): serine O-acetyltransferase [K00640; EC 2.3.1.30]

This pathway is Exopolysaccharide biosynthesis - Methylovulum psychrotolerans.
KEGG pathway mpsy00543
Class: Metabolism > Glycan biosynthesis and metabolism
